Inositol phosphate metabolism - Enterobacter sichuanensis
KEGG pathway esh00562
Organism: Enterobacter sichuanensis (Prokaryotes > Bacteria > Enterobacteria > Enterobacter)
Genes are placed on KEGG's reference pathway by orthology. The organism may not use every step.
Class: Metabolism > Carbohydrate metabolism

## Reactions
* 1D-myo-Inositol 3-phosphate => myo-Inositol. 1D-myo-Inositol 3-phosphate + H2O <=> myo-Inositol + Orthophosphate (R01187, EC 3.1.3.25). Catalysed by myo-inositol-1(or 4)-monophosphatase: C1N69_16930.
* Inositol 1-phosphate => myo-Inositol. Inositol 1-phosphate + H2O <=> myo-Inositol + Orthophosphate (R01185, EC 3.1.3.25). Catalysed by myo-inositol-1(or 4)-monophosphatase: C1N69_16930.
* myo-Inositol <=> 2,4,6/3,5-Pentahydroxycyclohexanone. myo-Inositol + NAD+ <=> 2,4,6/3,5-Pentahydroxycyclohexanone + NADH + H+ (R01183, EC 1.1.1.18). Catalysed by myo-inositol 2-dehydrogenase / D-chiro-inositol 1-dehydrogenase: iolG (C1N69_16695).
* 2,4,6/3,5-Pentahydroxycyclohexanone <=> 3D-3,5/4-Trihydroxycyclohexane-1,2-dione. 2,4,6/3,5-Pentahydroxycyclohexanone <=> 3D-3,5/4-Trihydroxycyclohexane-1,2-dione + H2O (R02782, EC 4.2.1.44). Catalysed by inosose dehydratase: iolE (C1N69_16665).
* 3D-3,5/4-Trihydroxycyclohexane-1,2-dione => 5-Deoxy-D-glucuronate. 3D-3,5/4-Trihydroxycyclohexane-1,2-dione + H2O <=> 5-Deoxy-D-glucuronate (R08603, EC 3.7.1.22). Catalysed by 3D-(3,5/4)-trihydroxycyclohexane-1,2-dione acylhydrolase (decyclizing): iolD (C1N69_16700).
* 5-Deoxy-D-glucuronate <=> 2-Deoxy-5-keto-D-gluconic acid (R08503, EC 5.3.1.30). Catalysed by 5-deoxy-glucuronate isomerase: iolB (C1N69_16660).
* 2-Deoxy-5-keto-D-gluconic acid => 2-Deoxy-5-keto-D-gluconic acid 6-phosphate. 2-Deoxy-5-keto-D-gluconic acid + ATP <=> 2-Deoxy-5-keto-D-gluconic acid 6-phosphate + ADP (R05661, EC 2.7.1.92). Catalysed by 5-dehydro-2-deoxygluconokinase: iolC (C1N69_16670).
* 3-Oxopropanoate => Acetyl-CoA. 3-Oxopropanoate + CoA + NAD+ <=> Acetyl-CoA + CO2 + NADH + H+ (R00705, EC 1.2.1.18, 1.2.1.27). Catalysed by malonate-semialdehyde dehydrogenase (acetylating) / methylmalonate-semialdehyde dehydrogenase: mmsA (C1N69_16705).
* 3-Oxopropanoate => Acetyl-CoA. 3-Oxopropanoate + CoA + NADP+ <=> Acetyl-CoA + CO2 + NADPH + H+ (R00706, EC 1.2.1.18). Catalysed by malonate-semialdehyde dehydrogenase (acetylating) / methylmalonate-semialdehyde dehydrogenase: mmsA.
* Glycerone phosphate => D-Glyceraldehyde 3-phosphate. D-Glyceraldehyde 3-phosphate <=> Glycerone phosphate (R01015, EC 5.3.1.1). Catalysed by triosephosphate isomerase (TIM): C1N69_22545.
* myo-Inositol 4-phosphate => myo-Inositol. myo-Inositol 4-phosphate + H2O <=> myo-Inositol + Orthophosphate (R01186, EC 3.1.3.25). Catalysed by myo-inositol-1(or 4)-monophosphatase: C1N69_16930.
* 1D-chiro-Inositol <=> 1-Keto-D-chiro-inositol. 1D-chiro-Inositol + NAD+ <=> 1-Keto-D-chiro-inositol + NADH + H+ (R09951, EC 1.1.1.369). Catalysed by myo-inositol 2-dehydrogenase / D-chiro-inositol 1-dehydrogenase: iolG.

## Compounds on the reference map, across all species
Acetyl-CoA; D-Glucose 6-phosphate; Glycerone phosphate; D-Glyceraldehyde 3-phosphate; myo-Inositol; D-Glucuronate; 3-Oxopropanoate; D-Tagaturonate; 1,2-Diacyl-sn-glycerol; 2,4,6/3,5-Pentahydroxycyclohexanone; Inositol 1-phosphate; 1-Phosphatidyl-D-myo-inositol; Phytic acid; 1D-myo-Inositol 1,4-bisphosphate; 1D-myo-Inositol 1,3,4-trisphosphate; D-myo-Inositol 1,4,5-trisphosphate; 1D-myo-Inositol 1,3,4,5-tetrakisphosphate; 1-Phosphatidyl-1D-myo-inositol 4-phosphate; 1D-myo-Inositol 1,3,4,5,6-pentakisphosphate; myo-Inositol 4-phosphate; D-Bornesitol; L-Bornesitol; 1D-myo-Inositol 3-phosphate; D-myo-Inositol 1,3-bisphosphate; D-myo-Inositol 3,4-bisphosphate; 3D-3,5/4-Trihydroxycyclohexane-1,2-dione; 1D-myo-Inositol 1,3,4,6-tetrakisphosphate; 1D-myo-Inositol 3,4,5,6-tetrakisphosphate; 1-Phosphatidyl-1D-myo-inositol 3-phosphate; D-myo-Inositol 1,2,4,5,6-pentakisphosphate; Inositol 1,2,3,5,6-pentakisphosphate; 1-Phosphatidyl-D-myo-inositol 4,5-bisphosphate; Phosphatidylinositol-3,4,5-trisphosphate; scyllo-Inositol; 2-Deoxy-5-keto-D-gluconic acid; 2-Deoxy-5-keto-D-gluconic acid 6-phosphate; 1-Diphosinositol pentakisphosphate; 5-PP-InsP5; 1-Phosphatidyl-1D-myo-inositol 3,4-bisphosphate; 1D-myo-Inositol 1,4,5,6-tetrakisphosphate; 1-Phosphatidyl-1D-myo-inositol 3,5-bisphosphate; 1-Phosphatidyl-1D-myo-inositol 5-phosphate; 5-Deoxy-D-glucuronate; CDP-1L-myo-inositol; Bis(1L-myo-inositol)-3,1'-phosphate 1-phosphate; 1D-chiro-Inositol; 1-Keto-D-chiro-inositol; 1D-myo-Inositol 1,5-bis(diphosphate) 2,3,4,6-tetrakisphosphate; 3-Dehydro-scyllo-inosose; 5-Dehydro-L-gluconate

## Related pathways
* Glycolysis / Gluconeogenesis; Citrate cycle (TCA cycle); Pentose and glucuronate interconversions; Glycerophospholipid metabolism
